Chlorocyclohexane and chlorobenzene degradation - Arthrobacter jiangjiafuii
KEGG pathway ajg00361
Organism: Arthrobacter jiangjiafuii (Prokaryotes > Bacteria > Actinomycetota > Arthrobacter)
The steps and any description are KEGG's general ones. This genome's genes are matched to them by orthology.
Class: Metabolism > Xenobiotics biodegradation and metabolism

Reactions
  2,4-Dichlorophenol => 3,5-Dichlorocatechol. 2,4-Dichlorophenol + Oxygen + NADPH + H+ <=> 3,5-Dichlorocatechol + NADP+ + H2O (R03997, EC 1.14.13.20). Catalysed by 2,4-dichlorophenol 6-monooxygenase: KKR91_07500.
  4-Chlorophenol => 4-Chlorocatechol. 4-Chlorophenol + Oxygen + NADPH + H+ <=> 4-Chlorocatechol + NADP+ + H2O (R05441, EC 1.14.13.20). Catalysed by 2,4-dichlorophenol 6-monooxygenase: KKR91_07500.
  4-Chlorocatechol => 5-Chloro-2-hydroxymuconic semialdehyde. 4-Chlorocatechol + Oxygen <=> 5-Chloro-2-hydroxymuconic semialdehyde (R05406, EC 1.13.11.2). Catalysed by catechol 2,3-dioxygenase: KKR91_11210, KKR91_15470.
